EMBL GEMs Zimmermannella faecalis ATCC 13722 B187: Exchange and demand reactions
Organism: Zimmermannella faecalis ATCC 13722 B187
128 reactions.

Boundary reactions, extracellular space, both ways: D-Glucose; H2O; H+; 2-Phosphoglycolate; 3 Hydroxyphenylacetic acid; 3-Oxoadipate; 4-Aminobenzoate; L-Alanine; Chloride; L-alanine-D-glutamate-meso-2,6-diaminoheptanedioate-D-alanine; L-Arabinose; L Arabinitol; 4-Aminobutanoate; Acetaldehyde; Choline; Phosphate; Acetyl-cystine-bimane; Ammonium; 2-Oxoglutarate; L-Malate; D-Alanyl-D-alanine; L-Asparagine; L-Cysteine; D-Alanine; L-Glutamine; Glycine; L-Serine; L-Threonine; L-Arginine; Allantoin; Cys-Gly; Maltose; Amylose (n=300 repeat units, alpha-1,4-glc); N-Acetyl-D-glucosamine(anhydrous)N-Acetylmuramic acid; D Arabinose; Fe3+; L-Lysine; Ornithine; Arsenite; Arsenate; Potassium; L-Proline; Beta-Alanine; Bimane; Benzyl alcohol; Benzoate; Calcium; 1,5-Diaminopentane; Catechol; Choline sulfate; Magnesium; Mn2+; Co2+; Zinc; Succinate; CO2; L-Carnitine; Cytosine; Cu2+; O2; L-Glutamate; Decanoate (n-C10:0); D-Serine; Hexadecenoate (n-C16:1); Octadecenoate (n-C18:1); Tetradecanoate (n-C14:0); Ethanolamine; Fe2+; Enterochelin; Fe-enterobactin; Formamide; D-Fructose; Fumarate; D-Gluconate; D-Glucarate; D-Glucuronate; Glycerol 3-phosphate; Glycine betaine; Glycogen (n=1500 repeat units) (glc alpha 1,4/6 glc); Guanine; Hydrogen sulfide; Hexanesulfonate; L-Histidine; 4-Hydroxyphenylacetate; Hypoxanthine; Taurine; Myo-Inositol; Lactose; D-Malate; Maltoheptaose; Two linked disacharide pentapeptide murein units (uncrosslinked, middle of chain); Two disacharide linked murein units, pentapeptide crosslinked tetrapeptide (A2pm->D-ala) (middle of chain); Two disacharide linked murein units, pentapeptide corsslinked tripeptide (A2pm->A2pm) (middle of chain); Three linked disacharide pentapeptide murein units (uncrosslinked, middle of chain); Three disacharide linked murein units (pentapeptide crosslinked tetrapeptide (A2pm->D-ala) tetrapeptide corsslinked tetrapeptide (A2pm->D-ala)) (middle of chain); L-Methionine; D-Mannitol; Undecaprenyl-diphospho-N-acetylmuramoyl-(N-acetylglucosamine)-L-ala-D-glu-meso-2,6-diaminopimeloyl-D-ala-D-ala; Undecaprenyl diphosphate; Methanesulfonate; NMN; Undecaprenyl diphosphate galactose-rhamnose-mannose-abequose-acetyl; Octanoate (n-C8:0); Phenylacetic acid; (R)-Pantothenate; Putrescine; Sulfate; Spermidine; D-Ribose; L-Rhamnose; Salmochelin-S4-Fe-III; Salmochelin-S4; D-Sorbitol; Shikimate; Sulfite; Sulfur; L-tartrate; Thiamin; Thymine; Trehalose; Thiosulfate; Tetradecenoate (n-C14:1); Trithionate; Uracil; Xanthosine; D-Xylose.
Boundary reactions, cytosol, leaves the system: Heme O; (2R,4S)-2-methyl-2,3,3,4-tetrahydroxytetrahydrofuran.